A KEGG organism pathway
Organism: Roseomonas sp. FDAARGOS_362 (Prokaryotes > Bacteria > Alphaproteobacteria > Roseomonas)
Genes are placed on KEGG's reference pathway by orthology. The organism may not use every step.

## Genes
CTJ15_07280: glutamate racemase [K01779; EC 5.1.1.13]

This pathway is Nonribosomal peptide structures - Roseomonas sp. FDAARGOS_362.
KEGG pathway ros01054
Class: Metabolism > Metabolism of terpenoids and polyketides
